# Cadherin signaling - Dermacentor silvarum
KEGG pathway dsv04519
Organism: Dermacentor silvarum (Eukaryotes > Animals > other Arthropods > Chelicerates)
Projected from a reference pathway through KEGG orthologs, so not all of it need apply to this organism.

Interactions and regulation (reference wiring, genes placed by orthology):
- The complex of Abi + Hem + Sra-1 activates Arpc5 group (Arpc5, Arpc4, Arpc1, Arp3, Arp2, Arpc2, 119446774 [ARPC3]).
- Arpc5 group activates 119442024 [ACTB_G1]/119452990 [ACTB_G1].
- wg group (wg, 119461924 [WNT16], 119442829 [WNT4], 119461270 [WNT5], 119442520 [WNT6], 119436116 [WNT8], 119440685 [WNT9], 119442505 [WNT9]) activates the complex of arr + fz2 group (fz2, 119460884 [FZD9_10], 119462505 [FZD1_7], 119461388 [FZD4]).
- The complex of arr + fz2 group activates 119435726 [DVL].
- 119435726 [DVL] inhibits the complex of 119453201 [GSK3B]/119456066 [GSK3B] + Axn + 119456221 [APC].
- p120ctn activates Vav.
- p120ctn inhibits 119437689 [RHOA] group (119437689 [RHOA], 119437798 [RHOA], 119449370 [RHOA], 119465799 [RHOA], 119466111 [RHOA], 119466536 [RHOA], 119466537 [RHOA]).
- Vav activates Cdc42 and Mtl group (Mtl, Rac1, 119432541 [RAC1], 119441776 [RAC1]).
- 119437689 [RHOA] group activates 119466145 [ROCK1].
- 119466145 [ROCK1] indirectly activates 119436697 [IKBKA].
- 119436697 [IKBKA] activates 119463368 [NFKBIA] by phosphorylation.
- arm indirectly activates arm.
- arm dissociates from alpha-Cat.
- arm activates the complex of pan + nej.
- alpha-Cat inhibits 119436697 [IKBKA].
- 119453201 [GSK3B]/119456066 [GSK3B] inhibits arm by phosphorylation.
- Axn activates the complex of 119453201 [GSK3B]/119456066 [GSK3B] + 119456221 [APC] + CkIalpha.
- p120ctn activates RhoGAPp190.
- RhoGAPp190 inhibits 119437689 [RHOA] group.
- arm binds alpha-Cat.
- alpha-Cat binds jub, 119442024 [ACTB_G1]/119452990 [ACTB_G1] and cno group (cno, pyd, Vinc, Actn).
- alpha-Cat activates the complex of 119449478 [WWC1] + Mer.
- jub indirectly activates the complex of scalloped + 119442101 [YAP1].
- jub inhibits the complex of wts + mats/119461847 [MOB1].
- The complex of wts + mats/119461847 [MOB1] inhibits the complex of scalloped + 119442101 [YAP1] by phosphorylation.
- cno group binds 119442024 [ACTB_G1]/119452990 [ACTB_G1].
- 119449478 [WWC1] activates the complex of wts + mats/119461847 [MOB1].
- Mer activates the complex of sav + 119457584 [STK3].
- The complex of sav + 119457584 [STK3] activates wts by phosphorylation.
- Egfr indirectly activates Ras85D/119442315 [MRAS]/119442319 [MRAS].
- 119440714 [MAP2K1]/119442680 [MAP2K1] activates rl by phosphorylation.
- The complex of Abi + Hem + Sra-1 activates Arpc5 group.
- 119442024 [ACTB_G1]/119452990 [ACTB_G1] indirectly activates 119452728 [GABRR] group (119452728 [GABRR], 119448600 [GABRA], 119448601 [GABRA], 119449975 [GABRA], 119449972 [GABRB], 119449974 [GABRB], 119455677 [GABRB]).
- 119433923 [SHOC2] activates Ras85D/119442315 [MRAS]/119442319 [MRAS].
- Cad99C binds the complex of Tmhs/119455274 [LHFPL] + 119440440 [TMIE] + 119452966 [TMC]/119454237 [TMC]/119461085 [TMC] + Cib2.
- Sans/119450393 [USH1C] binds Myo31DF group (Myo31DF, Myo61F, ck, 119442615 [MYO1], 119455985 [MYO1]).
- wg group activates the complex of arr + fz2 group.
- The complex of arr + fz2 group indirectly activates arm.
- arm activates the complex of pan + nej.
- ds binds ft/119436986 [FAT4].
- ft/119436986 [FAT4] binds the complex of 119433733 [MPDZ] + 119457870 [MPP5] and Gug.
- stan binds the complex of stan + Vang.
- 119448018 [FAT1_3] binds Gug, Abi/Hem/Sra-1 and ena.
- Vang activates 119461191 [PRICKLE].
- 119461270 [WNT5] activates the complex of stan + fz2 group.
- The complex of stan + fz2 group activates the complex of 119435726 [DVL] + dgo.
- The complex of 119435726 [DVL] + dgo activates DAAM.
- The complex of 119435726 [DVL] + dgo indirectly activates Mtl group.
- DAAM dissociates from 119437689 [RHOA] group.
- 119437689 [RHOA] group indirectly activates bsk.
- Mtl group indirectly activates bsk.

Genes:
- p120ctn (119432996): armadillo repeat protein deleted in velo-cardio-facial syndrome homolog isoform X1 [K23491]
- Vav (119436621): protein vav isoform X1 [K05730]
- Cdc42 (119446850): cdc42 homolog [K04393]
- 119432541: LOW QUALITY PROTEIN: ras-related protein Rac1-like [K04392]
- Mtl (119441383): ras-related C3 botulinum toxin substrate 1 [K04392]
- 119441776: ras-related protein Rac1 [K04392]
- Rac1 (119453550): ras-related protein Rac1 [K04392]
- 119437689: uncharacterized protein LOC119437689 [K04513]
- 119437798: uncharacterized protein LOC119437798 [K04513]
- 119449370: rho-related GTP-binding protein RhoC [K04513]
- 119465799: ras-like GTP-binding protein Rho1 isoform X1 [K04513]
- 119466111: ras-like GTP-binding protein rhoA [K04513]
- 119466536: ras-like GTP-binding protein Rho1 [K04513]
- 119466537: ras-like GTP-binding protein rhoA isoform X1 [K04513]
- 119466145: LOW QUALITY PROTEIN: rho-associated protein kinase 1-like [K04514; EC 2.7.11.39]
- arm (119462045): armadillo segment polarity protein-like [K02105]
- 119442829: protein Wnt-1 [K00408]
- 119461270: protein Wnt-5b [K00444]
- 119442520: protein Wnt-6-like [K00445]
- 119436116: protein Wnt-8b [K00714]
- 119440685: protein Wnt-9a [K01064]
- 119442505: protein Wnt-9a [K01064]
- 119461924: protein Wnt-16 [K01558]
- wg (119442521): protein Wnt-1-like [K03209]
- 119461388: frizzled-4 [K02354]
- fz2 (119461841): frizzled-5 [K02375]
- 119462505: frizzled-2 [K02432]
- 119460884: frizzled-9 [K02842]
- arr (119451035): low-density lipoprotein receptor-related protein 6 [K03068]
- 119435726: segment polarity protein dishevelled homolog DVL-3 isoform X1 [K02353]
- 119453201: glycogen synthase kinase-3 beta [K03083; EC 2.7.11.26]
- 119456066: glycogen synthase kinase-3 beta isoform X1 [K03083; EC 2.7.11.26]
- Axn (119453267): axin-2 [K04385]
- 119456221: mucin-5AC isoform X2 [K02085]
- pan (119437031): transcription factor 7-like 2 isoform X1 [K04491]
- nej (119449543): LOW QUALITY PROTEIN: CREB-binding protein-like [K04498; EC 2.3.1.48]
- alpha-Cat (119460559): catenin alpha [K05691]
- 119436697: inhibitor of nuclear factor kappa-B kinase subunit alpha-like isoform X1 [K04467; EC 2.7.11.10]
- 119463368: NF-kappa-B inhibitor cactus isoform X3 [K04734]
- 119449478: LOW QUALITY PROTEIN: protein KIBRA-like [K16685]
- Mer (119446215): merlin isoform X1 [K16684]
- mats (119437293): MOB kinase activator 1B [K06685]
- 119461847: MOB kinase activator 1B [K06685]
- wts (119461752): serine/threonine-protein kinase LATS1-like isoform X1 [K08791; EC 2.7.11.1]
- 119457584: serine/threonine-protein kinase 3 [K04412]
- sav (119457892): scaffold protein salvador [K16686]
- 119442101: transcriptional coactivator YAP1 isoform X2 [K16687]
- scalloped (119463880): transcriptional enhancer factor TEF-1 isoform X1 [K09448]
- jub (119465680): Wilms tumor protein 1-interacting protein homolog [K16682]
- 119442024: actin-5C-like [K05692]
- 119452990: actin, clone 403 [K05692]
- cno (119466018): afadin-like [K05702]
- pyd (119455307): tight junction protein ZO-1 [K05701]
- Vinc (119433836): vinculin isoform X5 [K05700]
- Actn (119457987): LOW QUALITY PROTEIN: alpha-actinin-like [K05699]
- RhoGAPp190 (119434075): LOW QUALITY PROTEIN: rho GTPase-activating protein 190-like [K05732]
- Egfr (119442537): LOW QUALITY PROTEIN: epidermal growth factor receptor-like [K04361; EC 2.7.10.1]
- Cad96Ca (119436233): tyrosine kinase receptor Cad96Ca [K04362; EC 2.7.10.1]
- 119436586: tyrosine kinase receptor Cad96Ca isoform X1 [K04362; EC 2.7.10.1]
- 119461277: hepatocyte growth factor receptor-like isoform X1 [K05099; EC 2.7.10.1]
- 119462194: hepatocyte growth factor receptor [K05099; EC 2.7.10.1]
- Ras85D (119433694): LOW QUALITY PROTEIN: GTPase HRas-like [K07827]
- 119442315: ras-related protein M-Ras [K07831]
- 119442319: ras-related protein M-Ras-like [K07831]
- 119440714: dual specificity mitogen-activated protein kinase kinase 1-like [K04368; EC 2.7.12.2]
- 119442680: dual specificity mitogen-activated protein kinase kinase 1-like [K04368; EC 2.7.12.2]
- rl (119446046): mitogen-activated protein kinase 1 [K04371; EC 2.7.11.24]
- 119433923: leucine-rich repeat protein SHOC-2-like isoform X1 [K19613]
- 119435220: 14-3-3 protein zeta/delta [K16197]
- 119449101: 14-3-3 protein homolog 2 [K16197]
- 14-3-3epsilon (119446321): 14-3-3 protein epsilon [K06630]
- Hem (119433338): LOW QUALITY PROTEIN: membrane-associated protein Hem-like [K05750]
- Abi (119456282): abl interactor 2 isoform X1 [K05751]
- Sra-1 (119450201): cytoplasmic FMR1-interacting protein isoform X1 [K05749]
- Arp2 (119458078): actin-related protein 2 [K17260]
- Arp3 (119462722): actin-related protein 3 [K18584]
- Arpc1 (119452989): actin-related protein 2/3 complex subunit 1A-A [K05757]
- Arpc2 (119442337): actin-related protein 2/3 complex subunit 2-like [K05758]
- 119446774: actin-related protein 2/3 complex subunit 3-B isoform X1 [K05756]
- Arpc4 (119461307): actin-related protein 2/3 complex subunit 4 [K05755]
- Arpc5 (119437655): actin-related protein 2/3 complex subunit 5 [K05754]
- Fak (119431409): LOW QUALITY PROTEIN: focal adhesion kinase 1-like [K05725; EC 2.7.10.2]
- CkIalpha (119457478): casein kinase I isoform X1 [K08957; EC 2.7.11.1]
- 119432845: disintegrin and metalloproteinase domain-containing protein 10 [K06704; EC 3.4.24.81]
- 119448863: disintegrin and metalloproteinase domain-containing protein 10 [K06704; EC 3.4.24.81]
- 119455611: disintegrin and metalloproteinase domain-containing protein 10 [K06704; EC 3.4.24.81]
- 119455860: disintegrin and metalloproteinase domain-containing protein 10 [K06704; EC 3.4.24.81]
- 119456432: disintegrin and metalloproteinase domain-containing protein 10 [K06704; EC 3.4.24.81]
- 119456691: disintegrin and metalloproteinase domain-containing protein 10 [K06704; EC 3.4.24.81]
- 119456715: disintegrin and metalloproteinase domain-containing protein 10 [K06704; EC 3.4.24.81]
- 119456719: disintegrin and metalloproteinase domain-containing protein 10-like [K06704; EC 3.4.24.81]
- 119456995: disintegrin and metalloproteinase domain-containing protein 10 [K06704; EC 3.4.24.81]
- 119457614: disintegrin and metalloproteinase domain-containing protein 10 [K06704; EC 3.4.24.81]
- 119462221: disintegrin and metalloproteinase domain-containing protein 10 [K06704; EC 3.4.24.81]
- 119462270: disintegrin and metalloproteinase domain-containing protein 10 [K06704; EC 3.4.24.81]
- 119462273: disintegrin and metalloproteinase domain-containing protein 10 homolog [K06704; EC 3.4.24.81]
- 119458060: presenilin-1 isoform X1 [K04505; EC 3.4.23.-]
- 119462455: presenilin-1 [K04505; EC 3.4.23.-]
- 119462073: presenilin-1 [K04522; EC 3.4.23.-]
- 119462187: presenilin-2 [K04522; EC 3.4.23.-]
- pen-2 (119464403): gamma-secretase subunit PEN-2 [K06170]
- Nct (119455942): nicastrin [K06171]
- 119433257: gamma-secretase subunit Aph-1-like [K06172]
- 119435167: gamma-secretase subunit Aph-1 [K06172]
- 119440399: gamma-secretase subunit Aph-1-like [K06172]
- 119454416: gamma-secretase subunit Aph-1 [K06172]
- 119463616: gamma-secretase subunit APH-1B [K06172]
- 125939606: gamma-secretase subunit Aph-1-like [K06172]
- 119445453: serine/threonine-protein phosphatase alpha-2 isoform [K06269; EC 3.1.3.16]
- 119457724: serine/threonine-protein phosphatase PP1-beta catalytic subunit [K06269; EC 3.1.3.16]
- dnt (119440764): tyrosine-protein kinase RYK-like [K05128; EC 2.7.10.1]
- p38b (119431015): mitogen-activated protein kinase 14A-like isoform X7 [K04441; EC 2.7.11.24]
- 119448600: gamma-aminobutyric acid receptor alpha-like [K05175]
- 119448601: gamma-aminobutyric acid receptor alpha-like [K05175]
- 119449975: gamma-aminobutyric acid receptor subunit alpha-6-like [K05175]
- 119449972: gamma-aminobutyric acid receptor subunit beta isoform X1 [K05181]
- 119449974: gamma-aminobutyric acid receptor subunit beta-like [K05181]
- 119455677: glycine receptor subunit alphaZ1 isoform X1 [K05181]
- 119452728: LOW QUALITY PROTEIN: gamma-aminobutyric acid receptor subunit beta-like [K05190]
- Cad99C (119437088): cadherin-99C isoform X1 [K16500]
- 119450393: polyhomeotic-proximal chromatin protein-like isoform X1 [K21877]
- Sans (119453117): LOW QUALITY PROTEIN: Usher syndrome type-1G protein homolog [K21878]
- ck (119442245): myosin-VIIa-like isoform X1 [K10359]
- Myo31DF (119441782): unconventional myosin-Id [K10356]
- 119442615: unconventional myosin-Ie isoform X1 [K10356]
- Myo61F (119446437): LOW QUALITY PROTEIN: unconventional myosin IC-like [K10356]
- 119455985: unconventional myosin-Ia [K10356]
- 119455274: LHFPL tetraspan subfamily member 2a protein isoform X2 [K23893]
- Tmhs (119461093): LHFPL tetraspan subfamily member 3 protein [K23893]
- 119440440: uncharacterized protein LOC119440440 [K23907]
- 119452966: transmembrane channel-like protein 7 isoform X1 [K21988]
- 119454237: transmembrane channel-like protein 6 [K21988]
- 119461085: transmembrane channel-like protein [K21988]
- Cib2 (119441235): calcium and integrin-binding family member 3 [K23837]
- ds (119449354): protein dachsous isoform X1 [K16507]
- 119436986: protocadherin Fat 4 isoform X1 [K16669]
- ft (119449586): LOW QUALITY PROTEIN: cadherin-related tumor suppressor-like [K16669]
- 119433733: LOW QUALITY PROTEIN: inaD-like protein [K06095]
- 119457870: protein PALS1 isoform X1 [K06091]
- Gug (119446282): arginine-glutamic acid dipeptide repeats protein-like isoform X1 [K05628]
- 119448018: fat-like cadherin-related tumor suppressor homolog isoform X1 [K16506]
- ena (119458107): protein enabled isoform X1 [K05746]
- stan (119431009): LOW QUALITY PROTEIN: protocadherin-like wing polarity protein stan [K04600]
- Vang (119455452): vang-like protein 2 [K04510]
- 119461191: LOW QUALITY PROTEIN: protein prickle-like [K04511]
- dgo (119461386): ankyrin repeat domain-containing protein 6 [K21435]
- DAAM (119464257): disheveled-associated activator of morphogenesis 1-like isoform X2 [K04512]
- bsk (119435068): stress-activated protein kinase JNK [K04440; EC 2.7.11.24]
